ZNF682
Organism: Homo sapiens
Evidence: text mining, prediction, high-throughput screens or automatic expansion of pathway diagrams; not curated as such by hand
Identifier: O95780
Protein name: Zinc finger protein 682

Text-mined or predicted regulation:
1. Transcription factors without a cited paper, each regulates transcription of ZNF682: AR, CEBPA, CTCF, EGR1, ETS1, FOS, PRDM14 [PAZAR, DoRothEA confidence D]; HNF4A [HOCOMOCO, JASPAR, PAZAR, DoRothEA confidence C]